EMBL GEMs Bacillus sporothermodurans B4102: Transport
Organism: Bacillus sporothermodurans B4102
91 reactions and 103 genes.
The model file names no subsystems; reactions are grouped by the subsystem or pathway that their identifiers have in BiGG, VMH, KEGG or MetaCyc, so a group may be only a fragment of its pathway.

- H+ [extracellular space] + 2 Hydroxymethyl phenol [extracellular space] <=> H+ [cytosol] + 2 Hydroxymethyl phenol [cytosol]. 2  hydroxymethyl phenol transport inout via proton symport, no gene assigned.
- H+ [extracellular space] + 2-Phosphoglycolate [extracellular space] <=> 2-Phosphoglycolate [cytosol] + H+ [cytosol]. 2 Phosphoglycolate transport inout via proton symport, no gene assigned.
- 3'-AMP [extracellular space] + H+ [extracellular space] <=> H+ [cytosol] + 3'-AMP [cytosol]. 3  AMP transport inout via proton symport, no gene assigned.
- 3'-cmp [extracellular space] + H+ [extracellular space] <=> H+ [cytosol] + 3'-cmp [cytosol]. 3  CMP transport in via proton symport, no gene assigned.
- 3'-GMP [extracellular space] + H+ [extracellular space] <=> H+ [cytosol] + 3'-GMP [cytosol]. Guanosine 3  phsophate transport inout via proton symport, no gene assigned.
- 3'-UMP [extracellular space] + H+ [extracellular space] <=> H+ [cytosol] + 3'-UMP [cytosol]. 3  UMP transport in via proton symport, no gene assigned.
- 5-Methylthio-D-ribose [extracellular space] + H+ [extracellular space] <=> 5-Methylthio-D-ribose [cytosol] + H+ [cytosol]. 5 Methylthio D ribose transport inout via proton symport, no gene assigned.
- L Arabinitol [extracellular space] <=> L Arabinitol [cytosol]. L arabinitol transport via passive diffusion, no gene assigned.
- Phosphoenolpyruvate [cytosol] + N-Acetyl-D-glucosamine [extracellular space] => N-Acetyl-D-glucosamine 6-phosphate [cytosol] + Pyruvate [cytosol]. N-Acetyl-D-glucosamine transport via PEP:Pyr PTS, encoded by WP_066236041.1.
- L-Arabinose [extracellular space] + H+ [extracellular space] <=> L-Arabinose [cytosol] + H+ [cytosol]. L-arabinose transport via proton symport, encoded by WP_066235483.1.
- Phosphoenolpyruvate [cytosol] + Arbutin [extracellular space] => Arbutin 6-phosphate [cytosol] + Pyruvate [cytosol]. Arbutin transport via PEPPyr PTS, encoded by ptsP and B5V89_RS16145 and B5V89_RS01650.
- L-Aspartate [extracellular space] + H+ [extracellular space] <=> L-Aspartate [cytosol] + H+ [cytosol]. L aspartate reversible transport via proton symport, encoded by WP_066229131.1.
- Beta-Alanine [extracellular space] + H+ [extracellular space] => Beta-Alanine [cytosol] + H+ [cytosol]. Beta Alanine transport in via proton symport, encoded by WP_066235545.1.
- R R 2 3 Butanediol [cytosol] <=> R R 2 3 Butanediol [extracellular space]. R R  butanediol transport, no gene assigned.
- ATP [cytosol] + H2O [cytosol] + Butanesulfonate [extracellular space] => ADP [cytosol] + H+ [cytosol] + Phosphate [cytosol] + Butanesulfonate [cytosol]. Butanesulfonate transport via ABC system, no gene assigned.
- ATP [cytosol] + Cadmium [cytosol] + H2O [cytosol] => ADP [cytosol] + H+ [cytosol] + Phosphate [cytosol] + Cadmium [extracellular space]. Cadmium transport out via ABC system (EC 3.6.3.46), encoded by WP_066228406.1 or WP_066232365.1.
- ATP [cytosol] + H2O [cytosol] + Cellulose (n=6 repeating units) [extracellular space] => ADP [cytosol] + H+ [cytosol] + Phosphate [cytosol] + Cellulose (n=6 repeating units) [cytosol]. Oligo-cellulose (6) transport via ABC system, no gene assigned.
- Phosphoenolpyruvate [cytosol] + Cellobiose [extracellular space] => Pyruvate [periplasm] + 6pgg c [cytosol]. Cellobiose transport via PEP:Pyr PTS, encoded by B5V89_RS01620.
- ATP [cytosol] + H2O [cytosol] + Choline [extracellular space] => ADP [cytosol] + Choline [cytosol] + H+ [cytosol] + Phosphate [cytosol]. Choline transport via ABC system, encoded by (WP_066231408.1 and WP_066231413.1) or (WP_066233515.1 and WP_066233517.1 and WP_066233520.1 and B5V89_RS16700).
- ATP [cytosol] + H2O [cytosol] + Choline sulfate [extracellular space] => ADP [cytosol] + H+ [cytosol] + Phosphate [cytosol] + Choline sulfate [cytosol]. Choline sulfate transport in via ABC system, encoded by WP_066233515.1 and WP_066233517.1 and WP_066233520.1 and B5V89_RS16700.
- Citrate [extracellular space] + H+ [extracellular space] + Nickel [extracellular space] => Citrate [cytosol] + H+ [cytosol] + Nickel [cytosol]. Citrate transport in via Ni complex, no gene assigned.
- ATP [cytosol] + H2O [cytosol] + Co2+ [extracellular space] => ADP [cytosol] + Co2+ [cytosol] + H+ [cytosol] + Phosphate [cytosol]. Cobalt transport via ABC system, encoded by (WP_084347929.1 and WP_084347931.1) or (WP_066226721.1 and B5V89_RS13420 and B5V89_RS13425).
- ATP [cytosol] + H2O [cytosol] + L-Carnitine [extracellular space] => ADP [cytosol] + L-Carnitine [cytosol] + H+ [cytosol] + Phosphate [cytosol]. L-carnitine transport via ABC system, encoded by (WP_066231408.1 and WP_066231413.1) or (WP_066233515.1 and WP_066233517.1 and WP_066233520.1 and B5V89_RS16700).
- Cytosine [extracellular space] + H+ [extracellular space] => Cytosine [cytosol] + H+ [cytosol]. Cytosine transport in via proton symport, encoded by B5V89_RS12485.
- ATP [cytosol] + Cu2+ [cytosol] + H2O [cytosol] => ADP [cytosol] + H+ [cytosol] + Phosphate [cytosol] + Cu2+ [extracellular space]. Copper export via ATPase (EC 3.6.3.4), encoded by WP_066227081.1 or WP_066230452.1 or WP_084347583.1.
- Cytidine [extracellular space] + H+ [extracellular space] => Cytidine [cytosol] + H+ [cytosol]. Cytidine transport in via proton symport, encoded by WP_066232284.1.
- D-Alanine [extracellular space] + H+ [extracellular space] <=> D-Alanine [cytosol] + H+ [cytosol]. D-alanine transport via proton symport, encoded by WP_066230825.1 or B5V89_RS05555.
- H+ [extracellular space] + Dextrin [extracellular space] => H+ [cytosol] + Dextrin [cytosol]. Dextrin transport in via proton symport, no gene assigned.
- ATP [cytosol] + H2O [cytosol] + Cys-Gly [extracellular space] => ADP [cytosol] + Cys-Gly [cytosol] + H+ [cytosol] + Phosphate [cytosol]. Dipeptide transport via ABC system  cgly, encoded by WP_066233793.1 and B5V89_RS10665 and B5V89_RS10660 and B5V89_RS10655.
- H+ [extracellular space] + D-Serine [extracellular space] <=> H+ [cytosol] + D-Serine [cytosol]. D-serine transport via proton symport, encoded by WP_066230825.1.
- ATP [cytosol] + H2O [cytosol] + Fe2+ [extracellular space] => ADP [cytosol] + Fe2+ [cytosol] + H+ [cytosol] + Phosphate [cytosol]. Iron (II) transport via ABC system, encoded by WP_066226483.1 or obgE or WP_066235811.1.
- H+ [extracellular space] + Folate [extracellular space] <=> H+ [cytosol] + Folate [cytosol]. Folate transport via proton simport, no gene assigned.
- Phosphoenolpyruvate [cytosol] + D-Fructose [extracellular space] => D-Fructose 1-phosphate [cytosol] + Pyruvate [cytosol]. D-fructose transport via PEP:Pyr PTS, encoded by B5V89_RS04460 or B5V89_RS06175 or (ptsP and B5V89_RS16145 and B5V89_RS04460).
- Fumarate [extracellular space] + H+ [extracellular space] <=> Fumarate [cytosol] + H+ [cytosol]. Fumarate reversible transport via symport, encoded by WP_066233471.1.
- Phosphoenolpyruvate [cytosol] + Galactitol [extracellular space] => Galactitol 1-phosphate [cytosol] + Pyruvate [cytosol]. Galactitol transport via PEP:Pyr PTS, encoded by B5V89_RS13700 and WP_066235915.1 and B5V89_RS13685.
- D-Galacturonate [extracellular space] + H+ [extracellular space] <=> D-Galacturonate [cytosol] + H+ [cytosol]. D-galacturonate transport via proton symport, reversible, encoded by WP_066227372.1 or B5V89_RS14285.
- Phosphoenolpyruvate [cytosol] + D-Glucosamine [extracellular space] => D-Glucosamine 6-phosphate [cytosol] + Pyruvate [cytosol]. D-glucosamine transport via PEP:Pyr PTS, encoded by ptsP and B5V89_RS16145 and B5V89_RS01650.
- ATP [cytosol] + H2O [cytosol] + Gamma-butyrobetaine [extracellular space] => ADP [cytosol] + Gamma-butyrobetaine [cytosol] + H+ [cytosol] + Phosphate [cytosol]. Gamma butyrobetaine transport in via ABC system, encoded by WP_066233515.1 and WP_066233517.1 and WP_066233520.1 and B5V89_RS16700.
- H+ [extracellular space] + D Gluconate [extracellular space] => H+ [cytosol] + D Gluconate [cytosol]. D gluconate transport via proton symport, encoded by WP_066230742.1.
- D-Gluconate [extracellular space] + H+ [extracellular space] <=> D-Gluconate [cytosol] + H+ [cytosol]. D-gluconate transport via proton symport, reversible, encoded by WP_084347728.1.
- Phosphoenolpyruvate [cytosol] + D-Glucose [extracellular space] => D-Glucose 6-phosphate [cytosol] + Pyruvate [cytosol]. D-glucose transport via PEP:Pyr PTS, encoded by (WP_066228901.1 and WP_066236044.1) or (ptsP and B5V89_RS16145 and WP_066235680.1).
- D-Glucuronate [extracellular space] + H+ [extracellular space] <=> D-Glucuronate [cytosol] + H+ [cytosol]. D-glucuronate transport via proton symport, reversible, encoded by WP_066227372.1 or B5V89_RS14285.
- ATP [cytosol] + H2O [cytosol] + L-Glutamine [extracellular space] => ADP [cytosol] + L-Glutamine [cytosol] + H+ [cytosol] + Phosphate [cytosol]. L-glutamine transport via ABC system (EC 3.6.3.21), encoded by (WP_066229471.1 and B5V89_RS09340 and WP_066229477.1) or (B5V89_RS12715 and B5V89_RS12710 and B5V89_RS12705 and B5V89_RS12700).
- ATP [cytosol] + H2O [cytosol] + L-Glutamate [extracellular space] => ADP [cytosol] + L-Glutamate [cytosol] + H+ [cytosol] + Phosphate [cytosol]. L-glutamate transport via ABC system (EC 3.6.3.21), encoded by WP_066228889.1 and B5V89_RS11370.
- L-Glutamate [extracellular space] + H+ [extracellular space] <=> L-Glutamate [cytosol] + H+ [cytosol]. L glutamate transport via proton symport  reversible, encoded by WP_066229131.1 or B5V89_RS17465.
- L-Glutamate [extracellular space] + Sodium [extracellular space] => L-Glutamate [cytosol] + Sodium [cytosol]. Na+/glutamate symport, encoded by WP_066230550.1 or B5V89_RS17465.
- ATP [cytosol] + H2O [cytosol] + Glycine betaine [extracellular space] => ADP [cytosol] + Glycine betaine [cytosol] + H+ [cytosol] + Phosphate [cytosol]. Glycine betaine transport via ABC system, encoded by (WP_066231408.1 and WP_066231413.1) or (B5V89_RS09235 and B5V89_RS09240 and B5V89_RS09245) or (WP_066233515.1 and WP_066233517.1 and WP_066233520.1 and B5V89_RS16700).
- H+ [periplasm] + Hexadecanoate (n-C16:0) [periplasm] => H+ [cytosol] + Hexadecanoate (n-C16:0) [cytosol]. Hexadecanoate transport via proton symport, encoded by B5V89_RS11870.
- ATP [cytosol] + H2O [cytosol] + Hexanesulfonate [extracellular space] => ADP [cytosol] + H+ [cytosol] + Phosphate [cytosol] + Hexanesulfonate [cytosol]. Hexanesulfonate transport via ABC system, no gene assigned.
- Hg2+ [extracellular space] <=> Hg2+ [cytosol]. Mercury transport, encoded by copZ.
- H+ [extracellular space] + L-Histidine [extracellular space] <=> H+ [cytosol] + L-Histidine [cytosol]. L histidine reversible transport via proton symport, encoded by WP_066235545.1.
- H+ [extracellular space] + Hydroquinone [extracellular space] <=> H+ [cytosol] + Hydroquinone [cytosol]. Hydroquinone transport inout via proton symport, no gene assigned.
- H+ [extracellular space] + L-Isoleucine [extracellular space] <=> H+ [cytosol] + L-Isoleucine [cytosol]. L isoleucine reversible transport via proton symport, encoded by WP_066228000.1.
- H+ [extracellular space] + Myo-Inositol [extracellular space] <=> H+ [cytosol] + Myo-Inositol [cytosol]. Inositol transport in via proton symport, encoded by WP_066235483.1.
- Potassium [extracellular space] => Potassium [cytosol]. Potassium transport via uniport (facilitated diffusion), encoded by WP_066234279.1.
- ATP [cytosol] + H2O [cytosol] + Lactose [extracellular space] => ADP [cytosol] + H+ [cytosol] + Lactose [cytosol] + Phosphate [cytosol]. Lactose transport via ABC system (import), no gene assigned.
- H+ [extracellular space] + L-Leucine [extracellular space] <=> H+ [cytosol] + L-Leucine [cytosol]. L leucine reversible transport via proton symport, encoded by WP_066228000.1.
- L-Lysine [cytosol] + H+ [extracellular space] => H+ [cytosol] + L-Lysine [extracellular space]. L lysine transport out via proton antiport reversible, encoded by B5V89_RS17755 or B5V89_RS10695.
- H+ [extracellular space] + L-Malate [extracellular space] <=> H+ [cytosol] + L-Malate [cytosol]. L malate reversible transport via proton symport, encoded by WP_066233471.1.
- ATP [cytosol] + H2O [cytosol] + Maltoheptaose [extracellular space] => ADP [cytosol] + H+ [cytosol] + Maltoheptaose [cytosol] + Phosphate [cytosol]. MALTHPabc, no gene assigned.
- Phosphoenolpyruvate [cytosol] + D-Mannose [extracellular space] => D-Mannose 6-phosphate [cytosol] + Pyruvate [cytosol]. D-mannose transport via PEP:Pyr PTS, encoded by B5V89_RS06175 or (ptsP and B5V89_RS16145 and B5V89_RS06175).
- ATP [cytosol] + H2O [cytosol] + L-Methionine [extracellular space] => ADP [cytosol] + H+ [cytosol] + L-Methionine [cytosol] + Phosphate [cytosol]. L-methionine transport via ABC system, encoded by B5V89_RS12585 and B5V89_RS12580 and WP_066228092.1.
- ATP [cytosol] + H2O [cytosol] + Magnesium [extracellular space] => ADP [cytosol] + H+ [cytosol] + Magnesium [cytosol] + Phosphate [cytosol]. Magnesium transport via ABC system (EC 3.6.3.2), encoded by B5V89_RS00210.
- Magnesium [extracellular space] => Magnesium [cytosol]. Magnesium transport in/out via permease (no H+), encoded by corA or WP_066234544.1 or WP_084347947.1.
- H+ [extracellular space] + Mn2+ [extracellular space] => H+ [cytosol] + Mn2+ [cytosol]. Manganese transport in via proton symport, encoded by WP_066229455.1.
- H+ [periplasm] + Ammonium [periplasm] => H+ [cytosol] + Ammonium [cytosol]. Ammonia ireversible transport (periplasm), encoded by B5V89_RS15855.
- Nitrate [cytosol] + H+ [extracellular space] => H+ [cytosol] + Nitrate [extracellular space]. Nitrate transport in via proton symport, no gene assigned.
- H+ [extracellular space] + L Ornithine [extracellular space] => H+ [cytosol] + L Ornithine [cytosol]. Ornithine transport in via proton symport, encoded by WP_066230618.1.
- Phthiocerol dimycocerosate A (Mtb) [cytosol] => Phthiocerol dimycocerosate A (Mtb) [extracellular space]. Pdima translocase, no gene assigned.
- ATP [cytosol] + H2O [cytosol] + Phosphate [extracellular space] => ADP [cytosol] + H+ [cytosol] + 2 Phosphate [cytosol]. Phosphate transport via ABC system (EC 3.6.3.27), encoded by WP_066228465.1 or (WP_066228400.1 and pstA and pstC and WP_066228465.1 and WP_084347468.1).
- 3 Sodium [extracellular space] + Phosphate [extracellular space] => 3 Sodium [cytosol] + Phosphate [cytosol]. Phosphate transport in/out via three Na+ symporter, encoded by WP_066226011.1.
- ATP [cytosol] + H2O [cytosol] + L-Proline [extracellular space] => ADP [cytosol] + H+ [cytosol] + Phosphate [cytosol] + L-Proline [cytosol]. L-proline transport via ABC system, encoded by WP_066231408.1 and WP_066231413.1.
- H+ [extracellular space] + Raffinose [extracellular space] => H+ [cytosol] + Raffinose [cytosol]. Raffinose transport in via proton symport, no gene assigned.
- H+ [extracellular space] + Riboflavin [extracellular space] => H+ [cytosol] + Riboflavin [cytosol]. Riboflavin transport in via proton symport, encoded by WP_066228747.1.
- Phosphoenolpyruvate [cytosol] + Salicin [extracellular space] => Pyruvate [cytosol] + Salicin 6-phosphate [cytosol]. Salicin transport via PEP:Pyr PTS, encoded by ptsP and B5V89_RS16145 and B5V89_RS01650.
- H+ [extracellular space] + L-Serine [extracellular space] <=> H+ [cytosol] + L-Serine [cytosol]. L serine reversible transport via proton symport, encoded by WP_066230825.1.
- H+ [extracellular space] + Sulfate [extracellular space] => H+ [cytosol] + Sulfate [cytosol]. Sulfate transport in via proton symport, encoded by B5V89_RS15715.
- ATP [cytosol] + H2O [cytosol] + Spermidine [extracellular space] => ADP [cytosol] + H+ [cytosol] + Phosphate [cytosol] + Spermidine [cytosol]. Spermidine transport via ABC system (EC 3.6.3.31), encoded by WP_066225837.1 and WP_066225840.1 and WP_066225842.1 and WP_066225844.1.
- Sulfur [extracellular space] <=> Sulfur [cytosol]. Sulfur diffusion, spontaneous (no gene).
- Phosphoenolpyruvate [cytosol] + Sucrose [extracellular space] => Pyruvate [cytosol] + Sucrose 6-phosphate [cytosol]. Sucrose transport via PEP:Pyr PTS, encoded by (ptsP and B5V89_RS16145 and WP_066230525.1) or (ptsP and B5V89_RS16145 and WP_066230831.1).
- H+ [extracellular space] + Thymidine [extracellular space] => H+ [cytosol] + Thymidine [cytosol]. Thymidine transport in via proton symport, encoded by WP_066232284.1.
- H+ [extracellular space] + L-Threonine [extracellular space] <=> H+ [cytosol] + L-Threonine [cytosol]. L threonine reversible transport via proton symport, encoded by B5V89_RS11410.
- Phosphoenolpyruvate [cytosol] + Trehalose [extracellular space] => Pyruvate [cytosol] + Alpha,alpha'-Trehalose 6-phosphate [cytosol]. Trehalose transport via PEP:Pyr PTS (EC 2.7.1.69), encoded by ptsP and B5V89_RS16145 and WP_066229060.1.
- H+ [extracellular space] + Uracil [extracellular space] => H+ [cytosol] + Uracil [cytosol]. Uracil transport in via proton symport, encoded by WP_066230121.1.
- H+ [extracellular space] + Urate [extracellular space] <=> H+ [cytosol] + Urate [cytosol]. Urate permease, encoded by B5V89_RS08310.
- H+ [extracellular space] + L-Valine [extracellular space] <=> H+ [cytosol] + L-Valine [cytosol]. L valine reversible transport via proton symport, encoded by WP_066228000.1.
- H+ [extracellular space] + Xanthine [extracellular space] => H+ [cytosol] + Xanthine [cytosol]. Xanthine transport in via proton symport, encoded by B5V89_RS08310 or B5V89_RS09140.
- ATP [cytosol] + H2O [cytosol] + Zinc [extracellular space] => ADP [cytosol] + H+ [cytosol] + Phosphate [cytosol] + Zinc [cytosol]. Zinc transport via ABC system (EC 3.6.3.5), encoded by B5V89_RS08945 and B5V89_RS08940 and WP_066235332.1.
- ATP [cytosol] + Calcium [cytosol] + H2O [cytosol] => ADP [cytosol] + H+ [cytosol] + Phosphate [cytosol] + Calcium [extracellular space]. Calcium efflux  via ABC system (EC 3.6.3, 3.6.3.8), encoded by B5V89_RS04675.
- Calcium [cytosol] + H+ [extracellular space] <=> H+ [cytosol] + Calcium [extracellular space]. Calcium transport inout via proton antiporter, encoded by cax.
- Calcium [extracellular space] + Citrate [extracellular space] + H+ [extracellular space] => Calcium [cytosol] + Citrate [cytosol] + H+ [cytosol]. Citrate transport in via Ca complex, encoded by WP_066235963.1.

Genes: WP_066236041.1, WP_066235483.1, ptsP, B5V89_RS16145, B5V89_RS01650, WP_066229131.1, WP_066235545.1, B5V89_RS04675, cax, WP_066228406.1, WP_066232365.1, B5V89_RS01620, WP_066231408.1, WP_066231413.1, WP_066233515.1, WP_066233517.1, WP_066233520.1, B5V89_RS16700, WP_066235963.1, WP_084347929.1, WP_084347931.1, WP_066226721.1, B5V89_RS13420, B5V89_RS13425, B5V89_RS12485, WP_066227081.1, WP_066230452.1, WP_084347583.1, WP_066232284.1, WP_066230825.1, B5V89_RS05555, WP_066233793.1, B5V89_RS10665, B5V89_RS10660, B5V89_RS10655, WP_066226483.1, obgE, WP_066235811.1, B5V89_RS04460, B5V89_RS06175, WP_066233471.1, B5V89_RS13700, WP_066235915.1, B5V89_RS13685, WP_066227372.1, B5V89_RS14285, WP_066230742.1, WP_084347728.1, WP_066228901.1, WP_066236044.1, WP_066235680.1, WP_066229471.1, B5V89_RS09340, WP_066229477.1, B5V89_RS12715, B5V89_RS12710, B5V89_RS12705, B5V89_RS12700, WP_066228889.1, B5V89_RS11370, B5V89_RS17465, WP_066230550.1, B5V89_RS09235, B5V89_RS09240, B5V89_RS09245, B5V89_RS11870, copZ, WP_066228000.1, WP_066234279.1, B5V89_RS17755, B5V89_RS10695, B5V89_RS12585, B5V89_RS12580, WP_066228092.1, B5V89_RS00210, corA, WP_066234544.1, WP_084347947.1, WP_066229455.1, B5V89_RS15855, WP_066230618.1, WP_066228465.1, WP_066228400.1, pstA, pstC, WP_084347468.1, WP_066226011.1, WP_066228747.1, B5V89_RS15715, WP_066225837.1, WP_066225840.1, WP_066225842.1, WP_066225844.1, WP_066230525.1, WP_066230831.1, B5V89_RS11410, WP_066229060.1, WP_066230121.1, B5V89_RS08310, B5V89_RS09140, B5V89_RS08945, B5V89_RS08940, WP_066235332.1